Flavobacterium_frigidarium_S12_bc09__testmultiplegenomes.RAST.fbamodel (TheMEMOLab/SalmonMicrobialGenomeAtlas_SMGA): Citrate cycle (TCA cycle)
Organism: Flavobacterium frigidarium
12 reactions and 11 genes.
The model file names no subsystems; reactions are grouped by the subsystem or pathway that their identifiers have in BiGG, VMH, KEGG or MetaCyc, so a group may be only a fragment of its pathway.

reaction | equation | compartment | EC | gene rule | PMID
Pyruvate:carbon-dioxide ligase (ADP-forming) | ATP + Pyruvate + H2CO3 <=> ADP + Phosphate + Oxaloacetate + H+ | cytosol_0 | 6.4.1.1 | Flavobacterium_frigidarium_S12_bc09__testmultiplegenomes.RAST.CDS.2336 | -
(S)-malate:NAD+ oxidoreductase | NAD + L-Malate <=> NADH + Oxaloacetate + H+ | cytosol_0 | 1.1.1.299, 1.1.1.37 | Flavobacterium_frigidarium_S12_bc09__testmultiplegenomes.RAST.CDS.735 | -
acetyl CoA oxaloacetate C acetyltransferase thioester hydrolysing | H2O + Acetyl-CoA + Oxaloacetate => CoA + H+ + Citrate | cytosol_0 | 2.3.3.1, 2.3.3.16, 2.3.3.3 | Flavobacterium_frigidarium_S12_bc09__testmultiplegenomes.RAST.CDS.2674 | -
citrate hydro lyase cis aconitate forming | Citrate <=> H2O + cis-Aconitate | cytosol_0 | 4.2.1.3, 4.2.1.4 | Flavobacterium_frigidarium_S12_bc09__testmultiplegenomes.RAST.CDS.647 | -
isocitrate hydro lyase cis aconitate forming | Isocitrate <=> H2O + cis-Aconitate | cytosol_0 | 4.2.1.3 | Flavobacterium_frigidarium_S12_bc09__testmultiplegenomes.RAST.CDS.647 | -
Succinate:CoA ligase (ADP-forming) | ATP + CoA + Succinate <=> ADP + Phosphate + Succinyl-CoA | cytosol_0 | 6.2.1.5 | (Flavobacterium_frigidarium_S12_bc09__testmultiplegenomes.RAST.CDS.1872 or Flavobacterium_frigidarium_S12_bc09__testmultiplegenomes.RAST.CDS.752) and Flavobacterium_frigidarium_S12_bc09__testmultiplegenomes.RAST.CDS.1639 | -
succinyl-CoA:enzyme N6-(dihydrolipoyl)lysine S-succinyltransferase | Succinyl-CoA + Dihydrolipoamide <=> CoA + S-Succinyldihydrolipoamide | cytosol_0 | 2.3.1.61 | Flavobacterium_frigidarium_S12_bc09__testmultiplegenomes.RAST.CDS.3073 | -
3-Carboxy-1-hydroxypropyl-ThPP:lipoamde | Lipoamide + 3-Carboxy-1-hydroxypropyl-ThPP <=> TPP + S-Succinyldihydrolipoamide | cytosol_0 | 1.2.4.2 | Flavobacterium_frigidarium_S12_bc09__testmultiplegenomes.RAST.CDS.3074 | -
2-Oxoglutarate:Thiamin diphosphate 2-oxidoreductase(decarboxylating | 2-Oxoglutarate + TPP + H+ => CO2 + 3-Carboxy-1-hydroxypropyl-ThPP | cytosol_0 | 1.2.4.2 | Flavobacterium_frigidarium_S12_bc09__testmultiplegenomes.RAST.CDS.3074 | -
S malate hydro lyase fumarate forming | L-Malate <=> H2O + Fumarate | cytosol_0 | 4.2.1.2 | Flavobacterium_frigidarium_S12_bc09__testmultiplegenomes.RAST.CDS.1016 | -
Isocitrate:NADP+ oxidoreductase (decarboxylating) | NADP + Isocitrate <=> NADPH + H+ + Oxalosuccinate | cytosol_0 | 1.1.1.42 | Flavobacterium_frigidarium_S12_bc09__testmultiplegenomes.RAST.CDS.764 | -
oxalosuccinate carboxy lyase 2 oxoglutarate forming | H+ + Oxalosuccinate => CO2 + 2-Oxoglutarate | cytosol_0 | 1.1.1.42, 4.1.1.- | Flavobacterium_frigidarium_S12_bc09__testmultiplegenomes.RAST.CDS.764 | -